Organism: Chromobacterium violaceum ATCC 12472, genome GCF_000007705.1 (Betaproteobacteria); 8 of 9 orthologous groups of one pathway present.

- UbiC, Chorismate lyase (COG3161; EC 4.1.3.40): CV_RS01045 (WP_217806130.1, 243 aa), CV_RS17855 (WP_227590056.1, 174 aa)
  chorismate = 4-hydroxybenzoate + pyruvate
- UbiA, 4-hydroxybenzoate polyprenyltransferase (COG0382; EC 2.5.1.39): CV_RS13880 (WP_043596337.1, 313 aa), CV_RS17860 (WP_043596645.1, 291 aa), CV_RS19600 (WP_011137503.1, 294 aa)
  an all-trans-polyprenyl diphosphate + 4-hydroxybenzoate = a 4-hydroxy-3-(all-trans-polyprenyl)benzoate + diphosphate
- UbiD, 3-polyprenyl-4-hydroxybenzoate decarboxylase catalytic subunit (COG0043; EC 4.1.1.98): CV_RS20315 (WP_011137651.1, 491 aa)
  a 4-hydroxy-3-(all-trans-polyprenyl)benzoate + H(+) = a 2-(all-trans-polyprenyl)phenol + CO2
- UbiX, 3-polyprenyl-4-hydroxybenzoate decarboxylase partner subunit (COG0163; EC 2.5.1.129): CV_RS16455 (WP_011136884.1, 201 aa)
  dimethylallyl phosphate + FMNH2 = prenylated FMNH2 + phosphate
- UbiH, 2-polyprenyl-6-methoxyphenol hydroxylase (COG0654; EC 1.14.13.240): CV_RS05565 (WP_011134687.1, 393 aa), CV_RS06855 (WP_011134955.1, 452 aa), CV_RS08830 (WP_147296189.1, 552 aa), CV_RS08950 (WP_011135378.1, 384 aa), CV_RS15320 (WP_011136667.1, 383 aa), CV_RS15325 (WP_115610161.1, 385 aa), CV_RS16125 (WP_011136818.1, 373 aa), CV_RS16130 (WP_011136819.1, 429 aa)
  a 2-(all-trans-polyprenyl)phenol + NADPH + O2 + H(+) = a 3-(all-trans-polyprenyl)benzene-1,2-diol + NADP(+) + H2O
- AarF, Probable protein kinase of UbiI (COG0661): CV_RS04840 (WP_011134546.1, 508 aa), CV_RS14530 (WP_223938029.1, 539 aa)
- UbiG, 2-polyprenyl-6-hydroxyphenol methylase (COG2227; EC 2.1.1.222): CV_RS05080 (WP_011134586.1, 232 aa), CV_RS19240 (WP_011137435.1, 384 aa), CV_RS22335 (WP_158303326.1, 186 aa)
  a 3-(all-trans-polyprenyl)benzene-1,2-diol + S-adenosyl-L-methionine = a 2-methoxy-6-(all-trans-polyprenyl)phenol + S-adenosyl-L-homocysteine + H(+)
- COQ7, Demethoxyubiquinone hydroxylase (COG2941; EC 1.14.99.60): CV_RS16625 (WP_011136918.1, 206 aa)
  a 5-methoxy-2-methyl-3-(all-trans-polyprenyl)benzene-1,4-diol + AH2 + O2 = a 3-demethylubiquinol + A + H2O
Not found in this genome: COQ4 (COG5031)

Pathway or system: Ubiquinone biosynthesis.
